7,8-dihydroneopterin triphosphate biosynthesis in Hoylesella enoeca

Class: Cofactor biosynthesis. Proteins placed by automatic annotation (unreviewed entries).

Sub-pathway: 7,8-dihydroneopterin triphosphate from GTP
Step 1 of 1: GTP cyclohydrolase I (EC 3.5.4.16). Genes: folE (AS203_01990, A0A0S2KJ61)
  GTP + H2O = 7,8-dihydroneopterin 3'-triphosphate + formate + H(+) [RHEA:17473]
